PWY-8440 in Candidatus Gallimonas intestinavium
Subsystem of SRR22360817_bin.21 (ParkinsonLab/Chicken_microbiome), a genome-scale metabolic model of Candidatus Gallimonas intestinavium. It holds 4 reactions and 2 genes.

1. 1,2-Ethanediol:NAD+ oxidoreductase (rxn01305_c0), EC 1.1.1.77
   NAD + 1,2-Ethanediol <=> H+ + NADH + Glycolaldehyde  (cytosol)
   Genes: k141_117387_188_1411 or k141_140262_165_1292
   KEGG R01781; MetaNetX MNXR107167

2. Propane-1,2-diol:NAD+ oxidoreductase (rxn01615_c0), EC 1.1.1.77
   NAD + 1,2-Propanediol <=> H+ + NADH + L-Lactaldehyde  (cytosol)
   Genes: k141_117387_188_1411 or k141_140262_165_1292
   KEGG R02257; MetaNetX MNXR107413

3. (S)-Propane-1,2-diol:NAD+ oxidoreductase (rxn15317_c0), EC 1.1.1.77
   NAD + (2S)-propane-1,2-diol <=> H+ + NADH + L-Lactaldehyde  (cytosol)
   Genes: k141_117387_188_1411 or k141_140262_165_1292

4. (R)-Propane-1,2-diol:NAD+ oxidoreductase (rxn02209_c0), EC 1.1.1.77
   NAD + (R)-1,2-Propanediol <=> H+ + NADH + D-Lactaldehyde  (cytosol)
   Genes: k141_117387_188_1411 or k141_140262_165_1292
   KEGG R03080; MetaNetX MNXR95713